# Klebsiella pneumoniae 825795-1

Carbohydrate-active enzymes of this genome, by CAZy family (locus or protein name [GenBank protein]).
Taxonomy ID: 573
Lineage: cellular organisms; Bacteria; Pseudomonadati; Pseudomonadota; Gammaproteobacteria; Enterobacterales; Enterobacteriaceae; Klebsiella; complex; Klebsiella pneumoniae
Glycoside Hydrolases (GH) in 65 proteins; GlycosylTransferases (GT) in 43 proteins; Polysaccharide Lyases (PL) in 1 proteins; Carbohydrate Esterases (CE) in 5 proteins; Carbohydrate-Binding Modules (CBM) in 13 proteins

GH1
  BB783_00921 (Gmud_1) [APU33824.1]
  BB783_02376 (BglC) [APU35209.1]
  BB783_01338 (Bgla_2) [APU34213.1]
  BB783_01123 (Bglh_1) [APU34016.1]
  BB783_01106 (Gmud_2) [APU33999.1]
  BB783_01639 (BglB) [APU34503.1]
  BB783_00838 (Bgla_1) [APU33743.1]
  BB783_03501 (Bgla_3) [APU36309.1]
GH2
  BB783_02730 (LacZ) [APU35560.1]
GH3
  BB783_03246 (NagZ) [APU36064.1]
  BB783_01646 (BglX) [APU34510.1]
GH4
  BB783_02648 (MalH) [APU35478.1]
  BB783_00102 (BglT) [APU33038.1]
  BB783_04615 (Lich_2) [APU37366.1]
  BB783_02974 (Lich_1) [APU35801.1]
  BB783_00022 (AglB) [APU32962.1]
  BB783_03116 (ChbF) [APU35936.1]
  BB783_04757 (MelA) [APU37503.1]
GH5+CBM35
  BB783_01105 [APU33998.1]
GH8
  BB783_00239 [APU33170.1]
  BB783_00247 (BcsZ) [APU33178.1]
GH13
  BB783_01894 [APU34746.1]
  BB783_00190 (MalS) [APU33126.1]
  BB783_04613 (Trea_2) [APU37364.1]
  BB783_02503 (TreS) [APU35334.1]
GH18
  BB783_03150 (Chia1) [APU35970.1]
GH23
  BB783_04817 (Mltf_2) [APU37561.1]
  BB783_01276 (Mltf_1) [APU34155.1]
  BB783_00773 (MltC) [APU33679.1]
  BB783_04404 (SlT) [APU37168.1]
  BB783_02012 (EmtA) [APU34857.1]
GH23+CBM50+CBM50
  BB783_04160 (MltD) [APU36940.1]
GH24
  BB783_01849 (RrrD) [APU34702.1]
GH31
  BB783_00100 (Yici_1) [APU33036.1]
  BB783_03496 (Yici_2) [APU36304.1]
GH32
  BB783_03853 (ScrB) [APU36642.1]
  BB783_00909 (SacA) [APU33812.1]
GH36
  BB783_05070 (RafA) [APU37781.1]
GH37
  BB783_02014 (Trea_1) [APU34859.1]
  BB783_00259 (TreF) [APU33190.1]
GH39
  BB783_01716 [APU34577.1]
GH42
  BB783_03937 (BglY) [APU36723.1]
GH43
  BB783_04275 [APU37046.1]
GH43+CBM91
  BB783_00754 (Xynb_1) [APU33661.1]
  BB783_04549 (Xynb_2) [APU37304.1]
GH53
  BB783_03938 (GanB) [APU36724.1]
GH77
  BB783_00344 (MalQ) [APU33273.1]
GH78
  BB783_02451 [APU35283.1]
GH102
  BB783_00996 (MltA) [APU33892.1]
GH103
  BB783_01139 (MltB) [APU34032.1]
GH104
  BB783_00679 [APU33588.1]
GH105
  BB783_01924 (YesR) [APU34773.1]
GH108
  BB783_03022 [APU35849.1]
GH186
  BB783_03289 (MdoG) [APU36105.1]
  BB783_02393 (MdoD) [APU35226.1]
GHnc
  BB783_05288 [APU37988.1]
  BB783_05448 [APU38145.1]
  BB783_01806 (Virb1) [APU34663.1]
  BB783_00191 [APU33127.1]
  BB783_03255 [APU36073.1]
GT2
  BB783_01735 (Epsj_2) [APU34596.1]
  BB783_01733 [APU34594.1]
  BB783_00150 [APU33086.1]
  BB783_00245 (Bcsa_2) [APU33176.1]
  BB783_01713 (HyaD) [APU34574.1]
  BB783_00235 (Bcsa_1) [APU33166.1]
  BB783_00283 (ArnC) [APU33213.1]
  BB783_00165 [APU33101.1]
  BB783_03288 (MdoH) [APU36104.1]
  BB783_04746 (PgaC) [APU37492.1]
  BB783_00152 (Epsj_1) [APU33088.1]
GT4
  BB783_01717 (PimB) [APU34578.1]
  BB783_00153 (PglJ) [APU33089.1]
  BB783_00154 (RfaG) [APU33090.1]
  BB783_01734 (PglA) [APU34595.1]
  BB783_01715 (CotsA) [APU34576.1]
GT5
  BB783_00334 (GlgA) [APU33263.1]
GT9
  BB783_00160 (RfaC) [APU33096.1]
  BB783_00157 [APU33093.1]
  BB783_03170 [APU35990.1]
  BB783_00161 (RfaF) (fragment) [APU33097.1]
  BB783_00155 (RfaQ) [APU33091.1]
GT19
  BB783_04192 (LpxB) [APU36965.1]
GT20
  BB783_01921 (OtsA) [APU34770.1]
GT26
  BB783_04976 (TagA) [APU37696.1]
GT28
  BB783_04297 (MurG) [APU37065.1]
GT30
  BB783_00151 (WaaA) [APU33087.1]
GT35
  BB783_00343 (Malp_4) [APU33272.1]
  BB783_00335 (Malp_3) [APU33264.1]
GT51
  BB783_01312 (PbpF) [APU34188.1]
  BB783_00363 (MrcA) [APU33292.1]
  BB783_00516 (Pbpg_1) [APU33437.1]
  BB783_04224 (MrcB) [APU36996.1]
GT56
  BB783_04978 (WecF) [APU37698.1]
GT73
  BB783_00159 [APU33095.1]
GT83
  BB783_00286 (ArnT) [APU33216.1]
GT111+GT8
  BB783_01731 (GspA) [APU34592.1]
GT119
  BB783_04298 (FtsW) [APU37066.1]
  BB783_03684 (MrdB) [APU36476.1]
GT120
  BB783_04977 [APU37697.1]
GT121
  BB783_00158 [APU33094.1]
GTnc
  BB783_01714 [APU34575.1]
PL22
  BB783_00904 (OgL) [APU33807.1]
CE4
  BB783_02554 [APU35384.1]
CE4+GH153
  BB783_04745 (PgaB) [APU37491.1]
CE8
  BB783_03561 (YbhC) [APU36368.1]
CE9
  BB783_03651 (NagA) [APU36451.1]
CE11
  BB783_04291 (LpxC) [APU37059.1]
CBM34+GH13
  BB783_04027 (MalZ) [APU36811.1]
CBM41+CBM48+GH13
  BB783_04226 (PulA) [APU36998.1]
CBM48+GH13
  BB783_00332 (GlgX) [APU33261.1]
  BB783_00331 (GlgB) [APU33260.1]
CBM50
  BB783_01942 (LytM) [APU34791.1]
  BB783_00853 (Nlpd_1) [APU33757.1]
  BB783_01070 (Nlpd_2) [APU33964.1]
  BB783_02607 [APU35437.1]